Pathway: Cytokine-cytokine receptor interaction - Corvus cornix (hooded crow)
KEGG pathway ccw04060
Organism: Corvus cornix (hooded crow) (Eukaryotes > Animals > Birds > Passeriformes)
Derived from the reference map by orthology, which does not show that the pathway is active here.
Class: Environmental Information Processing > Signaling molecules and interaction

Interactions and regulation (reference wiring, genes placed by orthology)
Key: -> activation, -| inhibition, => induced expression, =| repressed expression, --- binding, -+- dissociation, ..> indirect effect, -/- lost interaction, ... state change.
IL6 -> IL6ST
104685212 [IFNA] -> the complex of IFNAR2 + IFNAR1
104686559 [CCL19] -> ACKR4; CCR7
104686560 [CCL21] -> ACKR4; CCR7
CCL17/104691091 [CCL3] -> 104689001 [CCR5]/104689000 [CCR5]
104695785 [CCL4]/104695784 [CCL4] -> 104689001 [CCR5]/104689000 [CCR5]
IL7 -> the complex of IL7R + IL2RG
IL12A/IL12B/104690841 [IL12B] -> the complex of IL12RB2 + IL12RB1
IFNG -> the complex of IFNGR2 + IFNGR1
FASLG -> TNFRSF6B; FAS
TGFB2 is linked to the complex of TGFBR1 + TGFBR2/104694032 [TGFBR2] (relation type not given)
TGFB3 is linked to the complex of TGFBR1 + TGFBR2/104694032 [TGFBR2] and TGFBR2/104694032 [TGFBR2] (relation type not given)
GDF15 is linked to TGFBR2/104694032 [TGFBR2] (relation type not given)
BMP2/109145925 [BMP2]/104696917 [BMP2] -> the complex of BMPR1A + ACVR2A; the complex of BMPR1A + ACVR2B; the complex of BMPR1A + BMPR2; the complex of ACVR2A + BMPR1B; the complex of BMPR1B + ACVR2B; the complex of BMPR2 + BMPR1B
BMP4 -> the complex of BMPR1A + ACVR2A; the complex of BMPR1A + ACVR2B; the complex of BMPR1A + BMPR2; the complex of ACVR2A + BMPR1B; the complex of BMPR1B + ACVR2B; the complex of BMPR2 + BMPR1B
GDF5 -> the complex of BMPR1A + ACVR2A; the complex of BMPR1A + ACVR2B; the complex of BMPR1A + BMPR2; the complex of ACVR2A + BMPR1B; the complex of BMPR1B + ACVR2B; the complex of BMPR2 + BMPR1B
GDF6 -> the complex of BMPR1A + ACVR2A; the complex of BMPR1A + ACVR2B; the complex of BMPR1A + BMPR2; the complex of ACVR2A + BMPR1B; the complex of BMPR1B + ACVR2B; the complex of BMPR2 + BMPR1B
104691092 [CCL5]/104695783 [CCL5] -> 104688994 [CCR4]; 104689001 [CCR5]/104689000 [CCR5]
IL9 -> the complex of 104684906 [IL9R] + IL2RG
IL15 -> the complex of IL2RG + IL2RB
IL21 -> the complex of IL21R + IL2RG
EBI3 -> IL6ST
104683159 [IL1B] -> the complex of IL1RAP + IL1R1; IL1R2
TNFSF15 -> TNFRSF6B; TNFRSF25
TNFSF10 -> 104686638 [TNFRSF10A_B]/104694835 [TNFRSF10A_B]
GDF2 is linked to ACVR2A and BMPR2 (relation type not given)
BMP10 is linked to ACVR2A and BMPR2 (relation type not given)
INHA is linked to ACVR2A and ACVR2B (relation type not given)
GDF7 -> the complex of BMPR1A + ACVR2A; the complex of BMPR1A + ACVR2B; the complex of BMPR1A + BMPR2; the complex of ACVR2A + BMPR1B; the complex of BMPR1B + ACVR2B; the complex of BMPR2 + BMPR1B
BMP15 -> the complex of BMPR2 + BMPR1B
CXCL13/104696809 [CXCL13] -> CXCR5
CXCL12 -> CXCR4; ACKR3
CLCF1 -> the complex of CNTFR + LIFR + IL6ST
LIF -> the complex of LIFR + IL6ST
IL18 -> the complex of IL18RAP + IL18R1
EDA -> EDAR
EDA -> EDA2R
GDF10 is linked to ACVR2A (relation type not given)
IL17A -> the complex of IL17RA + IL17RC
TNFSF11 -> TNFRSF11B; TNFRSF11A
TNFSF8 -> TNFRSF8
INHBA is linked to ACVR2A and ACVR2B (relation type not given)
INHBB is linked to ACVR2A, ACVR2B, the complex of ACVR1C + ACVR2A and the complex of ACVR1C + ACVR2B (relation type not given)
GDF1 is linked to ACVR2A, ACVR2B, the complex of ACVR1C + ACVR2A and the complex of ACVR1C + ACVR2B (relation type not given)
NODAL is linked to ACVR2A, ACVR2B, the complex of ACVR1C + ACVR2A and the complex of ACVR1C + ACVR2B (relation type not given)
MSTN -> the complex of TGFBR1 + ACVR2B; ACVR2B
BMP5 -> the complex of ACVR2A + ACVR1; the complex of ACVR1 + ACVR2B; the complex of BMPR2 + ACVR1; the complex of BMPR1A + ACVR2A; the complex of BMPR1A + ACVR2B; the complex of BMPR1A + BMPR2; the complex of BMPR1B + ACVR2A; the complex of BMPR1B + ACVR2B; the complex of BMPR2 + BMPR1B
BMP6 -> the complex of ACVR2A + ACVR1; the complex of ACVR1 + ACVR2B; the complex of BMPR2 + ACVR1; the complex of BMPR1A + ACVR2A; the complex of BMPR1A + ACVR2B; the complex of BMPR1A + BMPR2; the complex of BMPR1B + ACVR2A; the complex of BMPR1B + ACVR2B; the complex of BMPR2 + BMPR1B
BMP7 -> the complex of ACVR2A + ACVR1; the complex of ACVR1 + ACVR2B; the complex of BMPR2 + ACVR1; the complex of BMPR1A + ACVR2A; the complex of BMPR1A + ACVR2B; the complex of BMPR1A + BMPR2; the complex of BMPR1B + ACVR2A; the complex of BMPR1B + ACVR2B; the complex of BMPR2 + BMPR1B
104687085 [XCL]/104687084 [XCL] -> XCR1
IL10 -> the complex of IL10RB + IL10RA
104685363 [IL17F] -> the complex of IL17RA + IL17RC
IL17C -> IL17RE
CD40LG -> CD40
TNFSF4 -> TNFRSF4
GDF9 is linked to BMPR2 (relation type not given)
CCL28 -> CCR10
CCL20 -> CCR6
CX3CL1 -> CX3CR1
104686959 [GH]/104698501 [GH] -> GHR
THPO -> MPL
104692336 [IL20] -> the complex of IL20RA + IL20RB; IL20RB
IL22 -> IL10RB
IL26 -> the complex of IL20RA + IL10RB
IL16 -> CD4
TNFSF13B -> TNFRSF17; TNFRSF13B; TNFRSF13C
AMH is linked to ACVR1 and BMPR1A (relation type not given)
LEP -> LEPR
104694550 [IFNL2_3] -> IL10RB
IL34 -> CSF1R
CSF1 -> CSF1R

Genes
104686559: C-C motif chemokine 19 [K05512]
104686560: C-C motif chemokine 21 [K16062]
CCL17 (104691882): C-C motif chemokine 17 [K05408]
104691091: C-C motif chemokine 3 [K05408]
104695785: C-C motif chemokine 4 homolog [K12964]
104695784: C-C motif chemokine 4 homolog [K12964]
104691092: C-C motif chemokine 5-like [K12499]
104695783: C-C motif chemokine 5-like [K12499]
CCL28 (104686643): C-C motif chemokine 28 [K05513]
CCL20 (104693439): C-C motif chemokine 20 [K14625]
104696809: alveolar macrophage chemotactic factor-like isoform X2 [K10032]
CXCL13 (104696811): C-X-C motif chemokine 13 [K10032]
CXCL12 (104697928): stromal cell-derived factor 1 isoform X1 [K10031]
CXCL14 (104689623): C-X-C motif chemokine 14 [K10033]
104687085: lymphotactin-like [K05507]
104687084: lymphotactin-like [K05507]
CX3CL1 (104691788): fractalkine [K05508]
IL7 (120409642): interleukin-7 [K05431]
IL9 (104689706): interleukin-9 [K05432]
IL15 (104697269): interleukin-15 isoform X2 [K05433]
IL21 (104693711): interleukin-21 isoform X1 [K05434]
104686959: somatotropin [K05438]
104698501: somatotropin-like [K05438]
PRL (104691439): prolactin [K05439]
104698455: LOW QUALITY PROTEIN: prolactin-like [K05439]
THPO (104687985): thrombopoietin [K06854]
CSF3 (104697792): granulocyte colony-stimulating factor [K05423]
LEP (120411839): leptin [K05424]
IL6 (104689316): LOW QUALITY PROTEIN: interleukin-6 [K05405]
IL12A (104688158): interleukin-12 subunit alpha [K05406]
IL12B (104689490): interleukin-12 subunit beta [K05425]
104690841: interleukin-12 subunit beta-like isoform X1 [K05425]
EBI3 (104697372): interleukin-27 subunit beta [K24476]
CLCF1 (120410081): cardiotrophin-like cytokine factor 1 isoform X1 [K05421]
LIF (120410823): leukemia inhibitory factor isoform X1 [K05419]
IL10 (104692511): interleukin-10 [K05443]
104692336: interleukin-20-like isoform X2 [K22667]
IL22 (104698371): interleukin-22 [K05445]
IL26 (109143241): interleukin-26 [K05446]
104694550: interferon lambda-3-like [K22669]
104685212: interferon alpha-2-like [K05414]
IFNG (104698369): interferon gamma [K04687]
104683159: interleukin-1 beta-like isoform X1 [K04519]
IL18 (104692079): interleukin-18 isoform X1 [K05482]
IL17A (104685364): interleukin-17A [K05489]
104685363: interleukin-17F-like [K05494]
IL17B (104689642): interleukin-17B isoform X1 [K05490]
IL17C (120410608): interleukin-17C [K05491]
IL17D (120411253): interleukin-17D [K05492]
IL16 (104683954): pro-interleukin-16 isoform X1 [K22628]
IL34 (104687516): interleukin-34 [K22633]
CSF1 (104692438): macrophage colony-stimulating factor 1 isoform X1 [K05453]
FASLG (104695445): tumor necrosis factor ligand superfamily member 6 [K04389]
TNFSF15 (104688239): tumor necrosis factor ligand superfamily member 15 [K05478]
TNFSF10 (104688035): tumor necrosis factor ligand superfamily member 10 [K04721]
EDA (104691340): ectodysplasin-A [K05480]
NGF (104692415): beta-nerve growth factor [K02582]
TNFSF11 (104693175): LOW QUALITY PROTEIN: tumor necrosis factor ligand superfamily member 11 [K05473]
TNFSF8 (104688446): tumor necrosis factor ligand superfamily member 8 [K05471]
CD40LG (104691326): CD40 ligand [K03161]
TNFSF4 (109145969): tumor necrosis factor ligand superfamily member 4 [K05469]
TNFSF13B (104686003): tumor necrosis factor ligand superfamily member 13B isoform X1 [K05476]
TGFB2 (104685626): transforming growth factor beta-2 proprotein [K13376]
TGFB3 (104685280): transforming growth factor beta-3 proprotein [K13377]
GDF15 (104697416): growth/differentiation factor 15 isoform X1 [K05504]
GDF2 (104696688): growth/differentiation factor 2 isoform X2 [K05503]
BMP10 (104683761): bone morphogenetic protein 10 [K22670]
INHA (104694183): inhibin alpha chain [K05500]
GDF10 (104697932): growth/differentiation factor 10 [K22674]
MSTN (104693735): growth/differentiation factor 8 [K05497]
INHBA (104688908): inhibin beta A chain [K04667]
INHBB (104694003): LOW QUALITY PROTEIN: inhibin beta B chain [K22687]
GDF1 (104697423): embryonic growth/differentiation factor 1 [K05495]
NODAL (104694900): nodal homolog [K04666]
GDF9 (104689485): growth/differentiation factor 9 [K22673]
AMH (120411438): muellerian-inhibiting factor isoform X1 [K04665]
BMP2 (104691561): bone morphogenetic protein 2 isoform X1 [K21283]
109145925: bone morphogenetic protein 7-like [K21283]
104696917: bone morphogenetic protein 2-like [K21283]
BMP4 (104687658): bone morphogenetic protein 4 [K04662]
GDF5 (104683780): growth/differentiation factor 5 [K04664]
GDF6 (120409831): LOW QUALITY PROTEIN: growth/differentiation factor 6 [K20012]
GDF7 (104685495): growth/differentiation factor 7 [K20013]
BMP15 (104691578): bone morphogenetic protein 15 [K05498]
BMP5 (104693414): bone morphogenetic protein 5 isoform X1 [K04663]
BMP6 (104691450): bone morphogenetic protein 6 [K16620]
BMP7 (104687801): bone morphogenetic protein 7 [K16621]
104688992: C-C chemokine receptor type 8-like [K04183]
104689280: C-C chemokine receptor type 8-like [K04183]
CCR9 (104689279): C-C chemokine receptor type 9 [K04184]
ACKR4 (104689007): atypical chemokine receptor 4 [K04186]
CCR7 (104697738): C-C chemokine receptor type 7 [K04182]
104688994: C-C chemokine receptor type 4 [K04179]
104689001: LOW QUALITY PROTEIN: C-C chemokine receptor type 5-like [K04180]
104689000: C-C chemokine receptor type 5-like [K04180]
CCR10 (109146395): C-C chemokine receptor type 10 [K04185]
CCR6 (104684339): C-C chemokine receptor type 6 [K04181]
104693981: C-X-C chemokine receptor type 2 [K05050]
CXCR5 (104692041): C-X-C chemokine receptor type 5 [K04190]
CXCR4 (104694218): C-X-C chemokine receptor type 4 [K04189]
ACKR3 (104694560): atypical chemokine receptor 3 [K04304]
XCR1 (104688999): chemokine XC receptor 1 [K04193]
CX3CR1 (104688993): CX3C chemokine receptor 1 isoform X1 [K04192]
104694531: interleukin-2 receptor subunit alpha-like [K05068]
IL2RB (104696293): interleukin-2 receptor subunit beta isoform X2 [K05069]
IL2RG (104691748): cytokine receptor common subunit gamma isoform X1 [K05070]
IL4R (104684903): interleukin-4 receptor subunit alpha isoform X2 [K05071]
IL7R (104686602): interleukin-7 receptor subunit alpha isoform X2 [K05072]
104684906: interleukin-9 receptor-like [K05073]
IL21R (104684905): interleukin-21 receptor isoform X1 [K05075]
CRLF2 (104686019): cytokine receptor-like factor 2 isoform X4 [K05078]
CSF2RB (104696284): cytokine receptor common subunit beta isoform X2 [K04738]
IL5RA (104683514): interleukin-5 receptor subunit alpha isoform X1 [K05067]
104686016: interleukin-5 receptor subunit alpha-like [K05066]
104686017: granulocyte-macrophage colony-stimulating factor receptor subunit alpha-like [K05066]
IL13RA1 (104694412): LOW QUALITY PROTEIN: interleukin-13 receptor subunit alpha-1 [K05076]
IL13RA2 (104691664): interleukin-13 receptor subunit alpha-2 isoform X1 [K05077]
GHR (104686635): growth hormone receptor isoform X1 [K05080]
MPL (109145937): thrombopoietin receptor [K05082]
LEPR (104695131): leptin receptor isoform X2 [K05062]
IL6ST (104686676): interleukin-6 receptor subunit beta [K05060]
IL11RA (104686558): interleukin-11 receptor subunit alpha isoform X3 [K05056]
IL12RB1 (104697031): interleukin-12 receptor subunit beta-1 isoform X1 [K05063]
IL12RB2 (104695495): interleukin-12 receptor subunit beta-2 isoform X1 [K05064]
IL23R (104695496): interleukin-23 receptor [K05065]
IL31RA (104686674): interleukin-31 receptor subunit alpha [K22630]
CNTFR (104686557): ciliary neurotrophic factor receptor subunit alpha isoform X2 [K05059]
LIFR (104686619): leukemia inhibitory factor receptor [K05058]
OSMR (104686620): oncostatin-M-specific receptor subunit beta isoform X1 [K05057]
IL10RA (104692064): interleukin-10 receptor subunit alpha [K05134]
IL10RB (104698066): interleukin-10 receptor subunit beta [K05135]
IL20RA (104689465): interleukin-20 receptor subunit alpha isoform X2 [K05136]
IL20RB (104684693): interleukin-20 receptor subunit beta isoform X1 [K05137]
IFNAR1 (104698093): interferon alpha/beta receptor 1 [K05130]
IFNAR2 (104698065): interferon alpha/beta receptor 2-like isoform X1 [K05131]
IFNGR1 (104689508): interferon gamma receptor 1 [K05132]
IFNGR2 (104698064): LOW QUALITY PROTEIN: interferon gamma receptor 2 [K05133]
IL1R1 (104686063): interleukin-1 receptor type 1 [K04386]
IL1RAP (104687925): interleukin-1 receptor accessory protein isoform X1 [K04723]
IL1R2 (104686062): interleukin-1 receptor type 2 [K04387]
104686064: interleukin-1 receptor-like 2 isoform X1 [K05172]
IL18R1 (104686067): interleukin-18 receptor 1 isoform X1 [K05173]
IL18RAP (104686314): LOW QUALITY PROTEIN: interleukin-18 receptor accessory protein [K05174]
IL33R (104686066): interleukin-1 receptor-like 1 isoform X2 [K05171]
IL17RA (104692246): interleukin-17 receptor A [K05164]
IL17RC (104683486): interleukin-17 receptor C isoform X1 [K05166]
IL17RE (104683485): LOW QUALITY PROTEIN: interleukin-17 receptor E [K05168]
CD4 (104687125): T-cell surface glycoprotein CD4 isoform X1 [K06454]
CSF1R (104689582): macrophage colony-stimulating factor 1 receptor [K05090; EC 2.7.10.1]
TNFRSF1A (104687033): tumor necrosis factor receptor superfamily member 1A [K03158]
104693363: tumor necrosis factor receptor superfamily member 1B [K05141]
TNFRSF6B (104687687): tumor necrosis factor receptor superfamily member 6B [K05143]
FAS (104696515): tumor necrosis factor receptor superfamily member 6 [K04390]
TNFRSF25 (104693374): tumor necrosis factor receptor superfamily member 25 [K05160]
104686638: tumor necrosis factor receptor superfamily member 23-like isoform X1 [K04722]
104694835: tumor necrosis factor receptor superfamily member 10A-like [K04722]
TNFRSF21 (104685393): tumor necrosis factor receptor superfamily member 21 isoform X2 [K05157]
EDAR (104686097): tumor necrosis factor receptor superfamily member EDAR isoform X3 [K05162]
EDA2R (104691276): tumor necrosis factor receptor superfamily member 27 [K05163]
TNFRSF11B (104692674): tumor necrosis factor receptor superfamily member 11B [K05148]
TNFRSF11A (104698173): tumor necrosis factor receptor superfamily member 11A isoform X1 [K05147]
TNFRSF8 (104693248): tumor necrosis factor receptor superfamily member 8 isoform X1 [K05145]
CD40 (104687864): tumor necrosis factor receptor superfamily member 5 isoform X1 [K03160]
TNFRSF9 (104693368): tumor necrosis factor receptor superfamily member 9 [K05146]
TNFRSF4 (104693322): tumor necrosis factor receptor superfamily member 4 isoform X1 [K05142]
TNFRSF18 (104693324): tumor necrosis factor receptor superfamily member 18 [K05154]
TNFRSF17 (104684724): tumor necrosis factor receptor superfamily member 17 [K05153]
TNFRSF13B (104684785): tumor necrosis factor receptor superfamily member 13B isoform X1 [K05150]
TNFRSF13C (104696540): tumor necrosis factor receptor superfamily member 13C-like isoform X1 [K05151]
TNFRSF19 (104690014): tumor necrosis factor receptor superfamily member 19 [K05155]
RELT (104698131): tumor necrosis factor receptor superfamily member 19L isoform X1 [K05156]
RELL2 (104696075): RELT-like protein 2 isoform X1 [K26541]
RELL1 (104690684): RELT-like protein 1 [K26541]
TGFBR1 (104688870): TGF-beta receptor type-1 [K04674; EC 2.7.11.30]
104694032: TGF-beta receptor type-2-like isoform X2 [K04388; EC 2.7.11.30]
TGFBR2 (104689295): TGF-beta receptor type-2 [K04388; EC 2.7.11.30]
ACVR2A (104694095): activin receptor type-2A isoform X1 [K04670; EC 2.7.11.30]
BMPR2 (104693787): bone morphogenetic protein receptor type-2 isoform X1 [K04671; EC 2.7.11.30]
ACVR2B (104686423): activin receptor type-2B isoform X2 [K13596; EC 2.7.11.30]
ACVR1C (104694115): activin receptor type-1C isoform X1 [K13568; EC 2.7.11.30]
ACVR1 (104694116): activin receptor type-1 isoform X1 [K04675; EC 2.7.11.30]
BMPR1A (104690188): bone morphogenetic protein receptor type-1A [K04673; EC 2.7.11.30]
BMPR1B (104697196): bone morphogenetic protein receptor type-1B [K13578; EC 2.7.11.30]
